Fatty acid activation in Millisia brevis NBRC 105863
Subsystem of EMBL GEMs Millisia brevis NBRC 105863, a genome-scale metabolic model of Millisia brevis NBRC 105863. It holds 6 reactions and 7 genes.
The model file names no subsystems; reactions are grouped by the subsystem or pathway that their identifiers have in BiGG, VMH, KEGG or MetaCyc, so a group may be only a fragment of its pathway.

- ATP + CoA + Hexadecanoate (n-C16:0) => AMP + Palmitoyl-CoA (n-C16:0CoA) + Diphosphate in the cytosol. Fatty acid  CoA ligase  hexadecanoate (EC 6.2.1.3), encoded by WP_066902959.1 or WP_066906745.1 or WP_066907158.1 or WP_066908772.1 or WP_066909360.1 or WP_084350608.1.
- ATP + CoA + Hexadecenoate (n-C16:1) => AMP + Hexadecenoyl-CoA (n-C16:1CoA) + Diphosphate in the cytosol. Fatty acid  CoA ligase  hexadecenoate, encoded by WP_066902959.1 or WP_066907158.1 or WP_066908772.1 or WP_066909360.1.
- ATP + CoA + Octadecanoate (n-C18:0) => AMP + Diphosphate + Stearoyl-CoA (n-C18:0CoA) in the cytosol. Fatty acid  CoA ligase  octadecanoate (EC 6.2.1.3), encoded by WP_066907158.1.
- ATP + CoA + Octadecenoate (n-C18:1) => AMP + Octadecenoyl-CoA (n-C18:1CoA) + Diphosphate in the cytosol. Fatty acid  CoA ligase  octadecenoate, encoded by WP_066902959.1 or WP_066907158.1 or WP_066908772.1 or WP_066909360.1 or WP_066913048.1.
- ATP + CoA + Arachidic acid => AMP + Diphosphate + Arachidyl coenzyme A in the cytosol. Fatty-acid--CoA ligase, encoded by WP_066907158.1.
- ATP + CoA + Octanoate (n-C8:0) => AMP + Octanoyl-CoA (n-C8:0CoA) + Diphosphate in the cytosol. Fatty-acid--CoA ligase (octanoate) (EC 6.2.1.3), encoded by WP_066907158.1.

Genes: WP_066902959.1, WP_066906745.1, WP_066907158.1, WP_066908772.1, WP_066909360.1, WP_084350608.1, WP_066913048.1